Paenibacillus polymyxa L29
==========================

Carbohydrate-active enzymes of this genome, by CAZy family (locus or protein name [GenBank protein]).
Taxonomy ID: 1406
Lineage: cellular organisms; Bacteria; Bacillati; Bacillota; Bacilli; Caryophanales; Paenibacillaceae; Paenibacillus
Glycoside Hydrolases (GH) in 135 proteins; GlycosylTransferases (GT) in 65 proteins; Polysaccharide Lyases (PL) in 11 proteins; Carbohydrate Esterases (CE) in 22 proteins; Carbohydrate-Binding Modules (CBM) in 46 proteins

GH1
  ACN92M_24315 [XQJ89831.1]
  ACN92M_18900 [XQJ86223.1]
  ACN92M_17350 [XQJ85945.1]
  ACN92M_18990 [XQJ86241.1]
  ACN92M_11305 [XQJ89455.1]
  ACN92M_19465 [XQJ86332.1]
  ACN92M_08240 [XQJ88876.1]
  ACN92M_20170 [XQJ86468.1]
  ACN92M_20930 [XQJ86599.1]
GH2
  ACN92M_03190 [XQJ87943.1]
  ACN92M_01165 [XQJ87604.1]
  ACN92M_09040 [XQJ89022.1]
  ACN92M_12355 [XQJ89636.1]
GH3
  ACN92M_04665 [XQJ88212.1]
  ACN92M_01530 (BglX) [XQJ89660.1]
  ACN92M_17210 [XQJ85917.1]
  ACN92M_05440 (BglX) [XQJ88356.1]
  ACN92M_12010 [XQJ89578.1]
GH3+CBM6
  ACN92M_23325 [XQJ87040.1]
GH4
  ACN92M_05130 [XQJ88297.1]
  ACN92M_19105 [XQJ86264.1]
  ACN92M_04950 [XQJ88263.1]
GH5
  ACN92M_03175 [XQJ87941.1]
  ACN92M_17850 [XQJ86038.1]
GH5+CBM3
  ACN92M_18035 [XQJ86073.1]
GH5+CBM46
  ACN92M_25035 [XQJ87363.1]
GH5+CBM59
  ACN92M_11780 [XQJ89542.1]
GH6+CBM3
  ACN92M_05135 [XQJ88298.1]
GH10
  ACN92M_08405 [XQJ88906.1]
  ACN92M_24795 [XQJ87318.1]
GH11
  ACN92M_21410 [XQJ86691.1]
GH13
  ACN92M_11705 [XQJ89529.1]
  ACN92M_12395 [XQJ89642.1]
  ACN92M_23825 [XQJ87136.1]
  ACN92M_02145 [XQJ87767.1]
  ACN92M_03255 (TreC) [XQJ87952.1]
GH13+CBM26
  ACN92M_12110 [XQJ89596.1]
GH14+CBM25+CBM25+GH13
  ACN92M_24200 [XQJ87205.1]
GH16
  ACN92M_11990 (BglS) [XQJ89749.1]
GH18
  ACN92M_02040 [XQJ87746.1]
  ACN92M_07540 [XQJ88747.1]
  ACN92M_20470 [XQJ86509.1]
GH23
  ACN92M_16125 [XQJ85706.1]
  ACN92M_08095 [XQJ88849.1]
GH25
  ACN92M_05610 [XQJ88390.1]
  ACN92M_15765 [XQJ85638.1]
  ACN92M_13535 [XQJ85214.1]
GH26
  ACN92M_02365 [XQJ87790.1]
  ACN92M_03470 [XQJ87994.1]
  ACN92M_15710 [XQJ85627.1]
  ACN92M_05835 [XQJ88434.1]
GH27
  ACN92M_11240 [XQJ89444.1]
GH28
  ACN92M_15795 [XQJ85644.1]
GH30
  ACN92M_04670 [XQJ88213.1]
  ACN92M_03345 [XQJ87970.1]
GH30+CBM35
  ACN92M_08410 [XQJ88907.1]
GH31
  ACN92M_09120 (YicI) [XQJ89038.1]
GH32
  ACN92M_01410 [XQJ87653.1]
  ACN92M_03630 [XQJ88024.1]
  ACN92M_05445 [XQJ88357.1]
  ACN92M_21380 [XQJ86686.1]
  ACN92M_12085 [XQJ89592.1]
  ACN92M_05075 [XQJ88288.1]
GH35
  ACN92M_03170 [XQJ87940.1]
GH36
  ACN92M_03740 [XQJ88043.1]
  ACN92M_11670 [XQJ89522.1]
  ACN92M_12585 [XQJ85032.1]
  ACN92M_02900 [XQJ87889.1]
GH38
  ACN92M_17190 [XQJ85913.1]
  ACN92M_17205 [XQJ85916.1]
  ACN92M_01145 (MngB) [XQJ87600.1]
GH42
  ACN92M_15505 [XQJ85590.1]
  ACN92M_09285 [XQJ89071.1]
  ACN92M_03440 [XQJ87988.1]
  ACN92M_12470 [XQJ85010.1]
GH43
  ACN92M_04220 [XQJ88132.1]
  ACN92M_24305 [XQJ87224.1]
  ACN92M_12000 [XQJ89576.1]
  ACN92M_01455 [XQJ87662.1]
  ACN92M_08965 [XQJ89008.1]
  ACN92M_08960 [XQJ89007.1]
  ACN92M_23800 [XQJ87131.1]
GH43+CBM13
  ACN92M_07525 [XQJ88744.1]
GH43+CBM6+CBM36
  ACN92M_11985 [XQJ89574.1]
GH43+CBM91
  ACN92M_15780 [XQJ85641.1]
  ACN92M_08400 [XQJ88905.1]
  ACN92M_12515 [XQJ85018.1]
GH44+CBM35+GH26+CBM3
  ACN92M_22305 [XQJ86843.1]
GH48+CBM3
  ACN92M_11545 [XQJ89500.1]
GH51
  ACN92M_01580 [XQJ87686.1]
  ACN92M_14970 [XQJ85491.1]
  ACN92M_01075 [XQJ87586.1]
GH52
  ACN92M_24190 [XQJ87203.1]
GH53
  ACN92M_15500 [XQJ85589.1]
GH55
  ACN92M_14580 (fragment) [XQJ85419.1]
GH65
  ACN92M_01245 [XQJ87620.1]
GH67
  ACN92M_24195 [XQJ87204.1]
GH68
  ACN92M_03625 [XQJ88023.1]
GH73
  ACN92M_23475 [XQJ87069.1]
  ACN92M_26195 [XQJ89863.1]
GH74+CBM3
  ACN92M_13030 [XQJ85117.1]
GH78
  ACN92M_17285 [XQJ85932.1]
GH81+CBM56
  ACN92M_21230 [XQJ86657.1]
GH84
  ACN92M_01685 [XQJ87705.1]
GH85
  ACN92M_17240 [XQJ85923.1]
GH88
  ACN92M_12510 [XQJ85017.1]
  ACN92M_10720 [XQJ89348.1]
GH94
  ACN92M_11525 [XQJ89496.1]
  ACN92M_01525 [XQJ87676.1]
GH95
  ACN92M_20935 [XQJ86600.1]
GH105
  ACN92M_03895 [XQJ89681.1]
  ACN92M_04370 [XQJ88157.1]
  ACN92M_24270 [XQJ87217.1]
GH106
  ACN92M_12025 [XQJ89581.1]
GH112
  ACN92M_04375 (GnpA) [XQJ88158.1]
GH115
  ACN92M_11885 [XQJ89558.1]
GH125
  ACN92M_17200 [XQJ85915.1]
GH127
  ACN92M_01090 [XQJ87589.1]
GH130
  ACN92M_23730 [XQJ87117.1]
  ACN92M_23755 [XQJ87122.1]
GH140
  ACN92M_20215 [XQJ86477.1]
  ACN92M_19435 [XQJ86326.1]
GH146
  ACN92M_01120 [XQJ87595.1]
  ACN92M_05025 [XQJ88278.1]
GH161
  ACN92M_18895 [XQJ86222.1]
GT1
  ACN92M_21375 [XQJ86685.1]
  ACN92M_21320 [XQJ86674.1]
GT2
  ACN92M_01615 [XQJ87693.1]
  ACN92M_22375 [XQJ86856.1]
  ACN92M_19060 [XQJ86255.1]
  ACN92M_19600 [XQJ86359.1]
  ACN92M_22135 [XQJ86814.1]
  ACN92M_19520 [XQJ86343.1]
  ACN92M_22120 [XQJ86811.1]
  ACN92M_22085 [XQJ86804.1]
  ACN92M_19045 [XQJ86252.1]
  ACN92M_19525 [XQJ86344.1]
  ACN92M_01035 [XQJ87578.1]
  ACN92M_07055 [XQJ88657.1]
  ACN92M_07875 [XQJ88808.1]
  ACN92M_19585 [XQJ86356.1]
  ACN92M_19420 [XQJ86324.1]
  ACN92M_19415 [XQJ86323.1]
  ACN92M_19605 [XQJ86360.1]
  ACN92M_21005 [XQJ89809.1]
  ACN92M_22095 (fragment) [XQJ86806.1]
  ACN92M_19595 [XQJ86358.1]
  ACN92M_21010 [XQJ86614.1]
  ACN92M_22380 [XQJ86857.1]
  ACN92M_05780 [XQJ88423.1]
  ACN92M_05805 [XQJ88428.1]
  ACN92M_19185 [XQJ86279.1]
  ACN92M_13465 [XQJ85202.1]
  ACN92M_22525 [XQJ86884.1]
GT2+GTnc+GTnc
  ACN92M_22185 [XQJ86820.1]
GT4
  ACN92M_14140 (BshA) [XQJ85332.1]
  ACN92M_11195 [XQJ89435.1]
  ACN92M_05810 [XQJ88429.1]
  ACN92M_19630 [XQJ86364.1]
  ACN92M_08795 [XQJ88977.1]
  ACN92M_19500 [XQJ86339.1]
  ACN92M_19425 [XQJ86325.1]
  ACN92M_05895 [XQJ88445.1]
  ACN92M_19050 [XQJ86253.1]
  ACN92M_09060 [XQJ89026.1]
  ACN92M_05815 [XQJ88430.1]
  ACN92M_05890 [XQJ89700.1]
  ACN92M_19550 [XQJ86349.1]
  ACN92M_05820 [XQJ88431.1]
GT5
  ACN92M_13150 (GlgA) [XQJ85141.1]
GT26
  ACN92M_05790 [XQJ88425.1]
  ACN92M_05900 [XQJ88446.1]
  ACN92M_22670 [XQJ86913.1]
GT28
  ACN92M_02745 [XQJ89667.1]
  ACN92M_07045 [XQJ88655.1]
  ACN92M_21425 (fragment) [XQJ86694.1]
  ACN92M_03010 [XQJ87909.1]
  ACN92M_15980 (MurG) [XQJ85679.1]
GT35
  ACN92M_10535 [XQJ89313.1]
GT51
  ACN92M_15030 [XQJ85503.1]
  ACN92M_13640 [XQJ85234.1]
  ACN92M_00585 [XQJ89656.1]
  ACN92M_15310 [XQJ85554.1]
GT119
  ACN92M_15255 (FtsW) [XQJ85544.1]
  ACN92M_15985 (SpovE) [XQJ85680.1]
  ACN92M_22845 [XQJ86948.1]
GT121
  ACN92M_05785 [XQJ88424.1]
GTnc+GT2
  ACN92M_07880 [XQJ88809.1]
PL1
  ACN92M_07155 [XQJ88676.1]
  ACN92M_17895 [XQJ86046.1]
PL1+CBM108+CE8
  ACN92M_21325 [XQJ86675.1]
PL3
  ACN92M_04550 [XQJ88189.1]
PL9
  ACN92M_24260 [XQJ87215.1]
  ACN92M_12480 [XQJ85012.1]
PL10
  ACN92M_08005 (PelA) [XQJ88832.1]
PL11
  ACN92M_05050 [XQJ88283.1]
  ACN92M_04705 [XQJ89691.1]
PL33
  ACN92M_10710 [XQJ89346.1]
CE2
  ACN92M_19215 [XQJ86285.1]
CE4
  ACN92M_24275 [XQJ87218.1]
  ACN92M_13120 [XQJ85135.1]
  ACN92M_02155 (PdaA) [XQJ87769.1]
  ACN92M_14430 [XQJ85389.1]
  ACN92M_09835 [XQJ89176.1]
  ACN92M_18315 [XQJ86125.1]
  ACN92M_06155 [XQJ88494.1]
  ACN92M_21420 [XQJ86693.1]
  ACN92M_20225 [XQJ86479.1]
  ACN92M_08475 [XQJ89723.1]
  ACN92M_21675 (PdaB) [XQJ86726.1]
CE4+CBM36
  ACN92M_11770 [XQJ89540.1]
CE7
  ACN92M_23725 [XQJ87116.1]
  ACN92M_18020 [XQJ86070.1]
CE8
  ACN92M_15785 [XQJ85642.1]
CE9
  ACN92M_19355 (NagA) [XQJ86311.1]
CE12
  ACN92M_06935 [XQJ89709.1]
  ACN92M_03890 [XQJ88071.1]
  ACN92M_15825 [XQJ85650.1]
CE14
  ACN92M_14145 (Bshb1) [XQJ85333.1]
CBM13
  ACN92M_11930 [XQJ89566.1]
CBM16
  ACN92M_17665 [XQJ86003.1]
CBM22+CBM22+GH10
  ACN92M_24055 [XQJ87179.1]
CBM26+GH13
  ACN92M_13910 [XQJ85287.1]
CBM32
  ACN92M_03300 [XQJ87961.1]
CBM32+CBM13+GH5
  ACN92M_12505 [XQJ85016.1]
CBM34+GH13
  ACN92M_02190 [XQJ87776.1]
CBM35+CBM35+GH26
  ACN92M_02930 [XQJ87895.1]
CBM48+GH13
  ACN92M_13155 (GlgB) [XQJ85142.1]
CBM48+GH13+CBM41
  ACN92M_18170 (PulA) [XQJ86098.1]
CBM50
  ACN92M_13415 [XQJ85192.1]
  ACN92M_13125 [XQJ85136.1]
  ACN92M_25075 [XQJ87371.1]
  ACN92M_05505 [XQJ88369.1]
  ACN92M_05560 [XQJ88380.1]
  ACN92M_22575 [XQJ86894.1]
CBM50+CBM50
  ACN92M_08510 [XQJ88924.1]
  ACN92M_18660 [XQJ86179.1]
CBM54
  ACN92M_10840 [XQJ89372.1]
CBM63
  ACN92M_16585 [XQJ85795.1]
CBM66+CBM66+GH32+CBM66
  ACN92M_05080 [XQJ89695.1]
CBM66+PL1
  ACN92M_01205 [XQJ87612.1]
CBMnc
  ACN92M_08930 [XQJ89001.1]